Tetrahydrofolate interconversion in Leptospira weilii serovar Ranarum str. ICFT

Class: One-carbon metabolism. Proteins placed by automatic annotation (unreviewed entries).

Member: glycine hydroxymethyltransferase (EC 2.1.2.1). Genes: glyA (LEP1GSC060_1856, N1WLM1)
  (6R)-5,10-methylene-5,6,7,8-tetrahydrofolate + glycine + H2O = (6S)-5,6,7,8-tetrahydrofolate + L-serine [RHEA:15481]
Member: methylenetetrahydrofolate reductase (NADH) (EC 1.5.1.54); methylenetetrahydrofolate reductase [NAD(P)H] (EC 1.5.1.20). Genes: metF (LEP1GSC060_3845, N1WE15)
  (6S)-5-methyl-5,6,7,8-tetrahydrofolate + NAD(+) = (6R)-5,10-methylene-5,6,7,8-tetrahydrofolate + NADH + H(+) [RHEA:19821]
Member: methylenetetrahydrofolate dehydrogenase (NADP(+)) (EC 1.5.1.5); methenyltetrahydrofolate cyclohydrolase (EC 3.5.4.9). Genes: folD (LEP1GSC060_1894, N1WIZ5)
  (6R)-5,10-methylene-5,6,7,8-tetrahydrofolate + NADP(+) = (6R)-5,10-methenyltetrahydrofolate + NADPH [RHEA:22812]
  (6R)-5,10-methenyltetrahydrofolate + H2O = (6R)-10-formyltetrahydrofolate + H(+) [RHEA:23700]
